Peptidoglycan biosynthesis in Leucothrix pacifica

Class: Cell wall biogenesis. Proteins placed by automatic annotation (unreviewed entries).

Member: D-alanine--D-alanine ligase (EC 6.3.2.4). Genes: ddl (DKW60_13790, A0A317CHN0)
  2 D-alanine + ATP = D-alanyl-D-alanine + ADP + phosphate + H(+) [RHEA:11224]
Member: UDP-N-acetylmuramate dehydrogenase (EC 1.3.1.98). Genes: murB (DKW60_19285, A0A317C3G3)
  UDP-N-acetyl-alpha-D-muramate + NADP(+) = UDP-N-acetyl-3-O-(1-carboxyvinyl)-alpha-D-glucosamine + NADPH + H(+) [RHEA:12248]
Member: UDP-N-acetylmuramoyl-L-alanine--D-glutamate ligase (EC 6.3.2.9). Genes: murD (DKW60_13810, A0A317CB62)
  UDP-N-acetyl-alpha-D-muramoyl-L-alanine + D-glutamate + ATP = UDP-N-acetyl-alpha-D-muramoyl-L-alanyl-D-glutamate + ADP + phosphate + H(+) [RHEA:16429]
Member: UDP-N-acetylglucosamine 1-carboxyvinyltransferase (EC 2.5.1.7). Genes: murA (DKW60_16420, A0A317C8B8)
  phosphoenolpyruvate + UDP-N-acetyl-alpha-D-glucosamine = UDP-N-acetyl-3-O-(1-carboxyvinyl)-alpha-D-glucosamine + phosphate [RHEA:18681]
Member: UDP-N-acetylmuramate--L-alanine ligase (EC 6.3.2.8). Genes: murC (DKW60_13795, A0A317CEK8)
  UDP-N-acetyl-alpha-D-muramate + L-alanine + ATP = UDP-N-acetyl-alpha-D-muramoyl-L-alanine + ADP + phosphate + H(+) [RHEA:23372]
Member: UDP-N-acetylmuramoyl-L-alanyl-D-glutamate--2,6-diaminopimelate ligase (EC 6.3.2.13). Genes: murE (DKW60_13825, A0A317CBN4)
  UDP-N-acetyl-alpha-D-muramoyl-L-alanyl-D-glutamate + meso-2,6-diaminopimelate + ATP = UDP-N-acetyl-alpha-D-muramoyl-L-alanyl-gamma-D-glutamyl-meso-2,6-diaminopimelate + ADP + phosphate + H(+) [RHEA:23676]
Member: peptidoglycan glycosyltransferase (EC 2.4.99.28). Genes: mrdB (DKW60_18325, A0A317C6L0), mrcB (DKW60_17400, A0A317C6Z3), mtgA (DKW60_10625, A0A317CFG9), pbpC (DKW60_04415, A0A317CN05), DKW60_01190 (A0A317CPN5)
  [GlcNAc-(1->4)-Mur2Ac(oyl-L-Ala-gamma-D-Glu-L-Lys-D-Ala-D-Ala)](n)-di-trans,octa-cis-undecaprenyl diphosphate + beta-D-GlcNAc-(1->4)-Mur2Ac(oyl-L-Ala-gamma-D-Glu-L-Lys-D-Ala-D-Ala)-di-trans,octa-cis-undecaprenyl diphosphate = [GlcNAc-(1->4)-Mur2Ac(oyl-L-Ala-gamma-D-Glu-L-Lys-D-Ala-D-Ala)](n+1)-di-trans,octa-cis-undecaprenyl diphosphate + di-trans,octa-cis-undecaprenyl diphosphate + H(+) [RHEA:23708]
Member: UDP-N-acetylmuramoyl-tripeptide--D-alanyl-D-alanine ligase (EC 6.3.2.10). Genes: murF (DKW60_13820, A0A317CB47)
  D-alanyl-D-alanine + UDP-N-acetyl-alpha-D-muramoyl-L-alanyl-gamma-D-glutamyl-meso-2,6-diaminopimelate + ATP = UDP-N-acetyl-alpha-D-muramoyl-L-alanyl-gamma-D-glutamyl-meso-2,6-diaminopimeloyl-D-alanyl-D-alanine + ADP + phosphate + H(+) [RHEA:28374]
Member: phospho-N-acetylmuramoyl-pentapeptide-transferase (EC 2.7.8.13). Genes: mraY (DKW60_13815, A0A317CBN3)
  UDP-N-acetyl-alpha-D-muramoyl-L-alanyl-gamma-D-glutamyl-meso-2,6-diaminopimeloyl-D-alanyl-D-alanine + di-trans,octa-cis-undecaprenyl phosphate = di-trans,octa-cis-undecaprenyl diphospho-N-acetyl-alpha-D-muramoyl-L-alanyl-D-glutamyl-meso-2,6-diaminopimeloyl-D-alanyl-D-alanine + UMP [RHEA:28386]
Member: undecaprenyldiphospho-muramoylpentapeptide beta-N-acetylglucosaminyltransferase (EC 2.4.1.227). Genes: murG (DKW60_13800, A0A317CAW8)
  di-trans,octa-cis-undecaprenyl diphospho-N-acetyl-alpha-D-muramoyl-L-alanyl-D-glutamyl-meso-2,6-diaminopimeloyl-D-alanyl-D-alanine + UDP-N-acetyl-alpha-D-glucosamine = di-trans,octa-cis-undecaprenyl diphospho-[N-acetyl-alpha-D-glucosaminyl-(1->4)]-N-acetyl-alpha-D-muramoyl-L-alanyl-D-glutamyl-meso-2,6-diaminopimeloyl-D-alanyl-D-alanine + UDP + H(+) [RHEA:31227]
Other members. Genes: DKW60_19170 (A0A317C2G8), mrdA (DKW60_18330, A0A317C346), DKW60_18315 (A0A317C4B9), mviN (DKW60_12905, A0A317CJE3)
